Pathway: Amino sugar and nucleotide sugar metabolism - Electrophorus electricus (electric eel)
KEGG pathway eee00520
Organism: Electrophorus electricus (electric eel) (Eukaryotes > Animals > Fishes > Gymnotiformes)
The steps and any description are KEGG's general ones. This genome's genes are matched to them by orthology.
Class: Metabolism > Glycan biosynthesis and metabolism

## UDP-GlcNAc biosynthesis, eukaryotes, Fru-6P => UDP-GlcNAc (module M00892, complete in this genome)
(1) D-Fructose 6-phosphate => D-Glucosamine 6-phosphate. L-Glutamine + D-Fructose 6-phosphate <=> L-Glutamate + D-Glucosamine 6-phosphate (R00768, EC 2.6.1.16). Catalysed by glutamine---fructose-6-phosphate transaminase (isomerizing): gfpt1 (113567853), gfpt2 (113571312).
(2) D-Glucosamine 6-phosphate => N-Acetyl-D-glucosamine 6-phosphate. Acetyl-CoA + D-Glucosamine 6-phosphate <=> CoA + N-Acetyl-D-glucosamine 6-phosphate (R02058, EC 2.3.1.4). Catalysed by glucosamine-phosphate N-acetyltransferase: gnpnat1 (113571134).
(3) N-Acetyl-D-glucosamine 6-phosphate <=> N-Acetyl-alpha-D-glucosamine 1-phosphate (R08193, EC 5.4.2.3). Catalysed by phosphoacetylglucosamine mutase: pgm3 (113578118).
(4) N-Acetyl-alpha-D-glucosamine 1-phosphate => UDP-N-acetyl-alpha-D-glucosamine. UTP + N-Acetyl-alpha-D-glucosamine 1-phosphate <=> Diphosphate + UDP-N-acetyl-alpha-D-glucosamine (R00416, EC 2.7.7.23). Catalysed by UDP-N-acetylglucosamine/UDP-N-acetylgalactosamine diphosphorylase: uap1 (113570474), uap1l1 (113577557).

## UDP-Glc biosynthesis, Glc => UDP-Glc (module M00549, complete in this genome)
(1) alpha-D-Glucose => alpha-D-Glucose 6-phosphate. ATP + alpha-D-Glucose <=> ADP + alpha-D-Glucose 6-phosphate (R01786, EC 2.7.1.1, 2.7.1.2). Catalysed by hexokinase: hk1 (113571533), hkdc1 (113571534), hk2 (113587352); glucokinase: gck (113588677).
(2) alpha-D-Glucose 6-phosphate <=> D-Glucose 1-phosphate. D-Glucose 1-phosphate <=> alpha-D-Glucose 6-phosphate (R00959, EC 5.4.2.2). Catalysed by phosphoglucomutase: 113570153, pgm1 (113590341); phosphoglucomutase / phosphopentomutase: pgm2 (113587667).
(3) D-Glucose 1-phosphate <=> UDP-glucose. UTP + D-Glucose 1-phosphate <=> Diphosphate + UDP-glucose (R00289, EC 2.7.7.9). Catalysed by UTP--glucose-1-phosphate uridylyltransferase: ugp2a (113579659), ugp2b (113582179).

## GDP-Man biosynthesis, Man => GDP-Man (module M01015, complete in this genome)
(1) D-Mannose => D-Mannose 6-phosphate. ATP + D-Mannose <=> ADP + D-Mannose 6-phosphate (R01326, EC 2.7.1.1). Catalysed by hexokinase: hk1, hkdc1, hk2.
(2) D-Mannose 6-phosphate <=> D-Mannose 1-phosphate (R01818, EC 5.4.2.8). Catalysed by phosphomannomutase: pmm2 (113574958), pmm1 (113584856).
(3) D-Mannose 1-phosphate <=> GDP-mannose. GTP + D-Mannose 1-phosphate <=> Diphosphate + GDP-mannose (R00885, EC 2.7.7.13). Catalysed by mannose-1-phosphate guanylyltransferase: gmppb (113572399), gmppab (113574043), gmppaa (113585176).

## UDP-Gal biosynthesis, Gal => UDP-Gal (module M00554, complete in this genome)
(1) alpha-D-Galactose => alpha-D-Galactose 1-phosphate. ATP + alpha-D-Galactose <=> ADP + alpha-D-Galactose 1-phosphate (R01092, EC 2.7.1.6). Catalysed by galactokinase: galk1 (113577643).
(2) alpha-D-Galactose 1-phosphate <=> UDP-alpha-D-galactose. UDP-glucose + alpha-D-Galactose 1-phosphate <=> D-Glucose 1-phosphate + UDP-alpha-D-galactose (R00955, EC 2.7.7.12). Catalysed by UDPglucose--hexose-1-phosphate uridylyltransferase: 113577614, galt (113590824).

## GDP-L-Fuc biosynthesis, L-Fuc => GDP-L-Fuc (module M01001, complete in this genome)
(1) L-Fucose => L-Fucose 1-phosphate. ATP + L-Fucose <=> ADP + L-Fucose 1-phosphate (R03161, EC 2.7.1.52). Catalysed by fucokinase: fcsk (113573662).
(2) L-Fucose 1-phosphate <=> GDP-L-fucose. GTP + L-Fucose 1-phosphate <=> Diphosphate + GDP-L-fucose (R01951, EC 2.7.7.30). Catalysed by fucose-1-phosphate guanylyltransferase: fpgt (113586873).

## UDP-Xyl/L-Ara biosynthesis, UDP-Glc => UDP-Xyl => UDP-L-Ala (module M00997, partly present)
(1) UDP-glucose => UDP-glucuronate. UDP-glucose + H2O + 2 NAD+ <=> UDP-glucuronate + 2 NADH + 2 H+ (R00286, EC 1.1.1.22). Catalysed by UDPglucose 6-dehydrogenase: ugdh (113579955).
(2) UDP-glucuronate => UDP-D-xylose. UDP-glucuronate <=> UDP-D-xylose + CO2 (R01384, EC 4.1.1.35). Catalysed by UDP-glucuronate decarboxylase: uxs1 (113584883).
(3) UDP-D-xylose <=> UDP-L-arabinose. Reaction R01473. No gene is listed for this step.

## Further reactions
N-Acetyl-alpha-D-galactosamine 1-phosphate <=> UDP-N-acetyl-D-galactosamine. UTP + N-Acetyl-alpha-D-galactosamine 1-phosphate <=> Diphosphate + UDP-N-acetyl-D-galactosamine (R10183, EC 2.7.7.83). Catalysed by UDP-N-acetylglucosamine/UDP-N-acetylgalactosamine diphosphorylase: uap1, uap1l1.
N-Acetyl-D-glucosamine => N-Acetyl-D-glucosamine 6-phosphate. ATP + N-Acetyl-D-glucosamine <=> ADP + N-Acetyl-D-glucosamine 6-phosphate (R01201, EC 2.7.1.59). Catalysed by N-acetylglucosamine kinase: nagk (113571558).
D-Fructose 6-phosphate <=> D-Mannose 6-phosphate. D-Mannose 6-phosphate <=> D-Fructose 6-phosphate (R00772, EC 5.3.1.8). Catalysed by mannose-6-phosphate isomerase: mpi (113583578).
UDP-glucose <=> UDP-alpha-D-galactose (R00291, EC 5.1.3.2). Catalysed by UDP-glucose 4-epimerase: gale (113588055).
D-Glucuronate => D-Glucuronate 1-phosphate. ATP + D-Glucuronate <=> ADP + D-Glucuronate 1-phosphate (R01476, EC 2.7.1.43). Catalysed by glucuronokinase: gkup (113579594).
D-Glucosamine 6-phosphate => D-Fructose 6-phosphate. D-Glucosamine 6-phosphate + H2O <=> D-Fructose 6-phosphate + Ammonia (R00765, EC 3.5.99.6). Catalysed by glucosamine-6-phosphate deaminase: gnpda1 (113575556), gnpda2 (113581597).
UDP-N-acetyl-alpha-D-glucosamine => Chitin. UDP-N-acetyl-alpha-D-glucosamine + Chitin <=> UDP + Chitin (R02335, EC 2.4.1.16). Catalysed by chitin synthase: 113586672, chs1 (113586674), chs2 (113590569).
Chitin => N-Acetyl-D-glucosamine. Chitin + H2O <=> N-Acetyl-D-glucosamine + Chitin (R01206, EC 3.2.1.14). Catalysed by chitinase: 113575450, 113575468, 113579164, 113588993, chia.2 (113588994), chia.1 (113588996).
N-Acetyl-D-glucosamine <=> N-Acetyl-D-mannosamine (R01207, EC 5.1.3.8). Catalysed by N-acylglucosamine 2-epimerase: renbp (113578752).
N-Acetyl-D-mannosamine => N-Acetyl-D-mannosamine 6-phosphate. ATP + N-Acetyl-D-mannosamine <=> ADP + N-Acetyl-D-mannosamine 6-phosphate (R02705, EC 2.7.1.60). Catalysed by bifunctional UDP-N-acetylglucosamine 2-epimerase / N-acetylmannosamine kinase: gne (113568449).
N-Acetyl-D-glucosamine 6-phosphate => D-Glucosamine 6-phosphate. N-Acetyl-D-glucosamine 6-phosphate + H2O <=> D-Glucosamine 6-phosphate + Acetate (R02059, EC 3.5.1.25). Catalysed by N-acetylglucosamine-6-phosphate deacetylase: amdhd2 (113591400).
D-Glucosamine => D-Glucosamine 6-phosphate. ATP + D-Glucosamine <=> ADP + D-Glucosamine 6-phosphate (R01961, EC 2.7.1.1). Catalysed by hexokinase: hk1, hkdc1, hk2.
Chitin => Chitobiose. Chitin + H2O <=> Chitobiose + Chitin (R02334, EC 3.2.1.14). Catalysed by chitinase: 113575450, 113575468, 113579164, 113588993, chia.2, chia.1.
Chitobiose => N-Acetyl-D-glucosamine. Chitobiose + H2O <=> 2 N-Acetyl-D-glucosamine (R00022, EC 3.2.1.52). Catalysed by hexosaminidase: hexa (113573104), hexb (113573725).
alpha-D-Glucose 6-phosphate <=> beta-D-Fructose 6-phosphate (R02740, EC 5.3.1.9). Catalysed by glucose-6-phosphate isomerase: gpia (113573159), gpib (113584164).
alpha-D-Glucose 6-phosphate <=> D-Fructose 6-phosphate (R13199, EC 5.3.1.9). Catalysed by glucose-6-phosphate isomerase: gpia, gpib.
D-Fructose => D-Fructose 6-phosphate. ATP + D-Fructose <=> ADP + D-Fructose 6-phosphate (R00760, EC 2.7.1.1). Catalysed by hexokinase: hk1, hkdc1, hk2.
N-Acetyl-D-galactosamine => N-Acetyl-alpha-D-galactosamine 1-phosphate. N-Acetyl-D-galactosamine + ATP <=> N-Acetyl-alpha-D-galactosamine 1-phosphate + ADP (R08967, EC 2.7.1.157). Catalysed by N-acetylgalactosamine kinase: galk2 (113581772).

## Compounds on the reference map, across all species
UDP-glucose; D-Glucose; UDP-N-acetyl-alpha-D-glucosamine; UDP-alpha-D-galactose; D-Fructose 6-phosphate; D-Fructose; GDP-mannose; D-Glucose 1-phosphate; N-Acetyl-D-glucosamine; D-Mannose; UDP-glucuronate; D-Xylose; UDP-D-xylose; D-Glucuronate; UDP-N-acetyl-D-galactosamine; D-Arabinose; L-Arabinose; alpha-D-Glucose; D-Mannose 6-phosphate; GDP-L-fucose; D-Glucosamine; D-Galacturonate; D-Glucosamine 6-phosphate; N-Acetyl-D-glucosamine 6-phosphate; GDP-glucose; alpha-D-Galactose 1-phosphate; Chitin; ADP-glucose; CDP-glucose; UDP-D-galacturonate; D-Mannose 1-phosphate; N-Acetyl-D-mannosamine; alpha-D-Glucose 6-phosphate; Pectin; Chitosan; dTDP-glucose; UDP-L-arabinose; GDP-D-mannuronate; alpha-D-Galactose; L-Fucose; UDP-N-acetylmuramate; N-Acetyl-D-galactosamine; UDP-N-acetyl-D-mannosamine; UDP-apiose; Chitobiose; D-Galactosamine; GDP-L-galactose; 1,4-beta-D-Xylan; Arabinan; N-Acetylmuramate; L-Fucose 1-phosphate; UDP-alpha-D-galactofuranose; alpha-D-Xylose 1-phosphate; beta-L-Arabinose 1-phosphate; 1-Phospho-alpha-D-galacturonate; N-Acetyl-D-mannosamine 6-phosphate; N-Acetyl-alpha-D-glucosamine 1-phosphate; UDP-N-acetyl-3-(1-carboxyvinyl)-D-glucosamine; D-Glucuronate 1-phosphate; D-Glucosaminide; alpha-D-Glucosamine 1-phosphate; N-Acetyl-D-galactosamine 6-phosphate; D-Galactosamine 6-phosphate; UDP-6-sulfoquinovose; GDP-L-gulose; alpha-D-Arabinopyranose 1-phosphate; N-Acetylmuramic acid 6-phosphate; GDP-D-arabinopyranose; N-Acetyl-alpha-D-galactosamine 1-phosphate; UDP-L-arabinofuranose; 1,6-Anhydro-N-acetyl-beta-muramate; N-Acetylmuramic acid alpha-1-phosphate; alpha-D-Galactosamine 1-phosphate

## Modules complete in this genome
UDP-Glc biosynthesis, Glc => UDP-Glc (M00549)
UDP-Gal biosynthesis, Gal => UDP-Gal (M00554)
UDP-GlcNAc biosynthesis, eukaryotes, Fru-6P => UDP-GlcNAc (M00892)
UDP-GlcNAc biosynthesis, GlcNAc => UDP-GlcNAc (M01003)
GDP-Man biosynthesis, Man => GDP-Man (M01015)
GDP-L-Fuc biosynthesis, L-Fuc => GDP-L-Fuc (M01001)
GDP-Man biosynthesis, Fru-6P => GDP-Man (M01000)

## Related pathways
Glycolysis / Gluconeogenesis; Pentose and glucuronate interconversions; Fructose and mannose metabolism; Galactose metabolism; Ascorbate and aldarate metabolism; Starch and sucrose metabolism; N-Glycan biosynthesis; Neomycin, kanamycin and gentamicin biosynthesis; Biosynthesis of various nucleotide sugars
